EMBL GEMs Oleispira antarctica RB 8, a genome-scale metabolic model of Oleispira antarctica RB 8: subsystems with one or two reactions
The model file names no subsystems; reactions are grouped by the subsystem or pathway that their identifiers have in BiGG, VMH, KEGG or MetaCyc, so a group may be only a fragment of its pathway.

Benzoate degradation
1. 3-oxoadipyl-CoA thiolase, EC 2.3.1.174
   Coenzyme A + 3-Oxoadipyl-CoA -> Acetyl-CoA + Succinyl-CoA  (cytosol)
   Genes: WP_046010369.1

Urea cycle and metabolism of amino groups
1. 4-Aminobutyraldehyde:NAD+ oxidoreductase, EC 1.2.1.3
   4-Aminobutanal + H2O + Nicotinamide adenine dinucleotide phosphate -> 4-Aminobutanoate + 2 H+ + Nicotinamide adenine dinucleotide phosphate - reduced  (cytosol)
   Genes: WP_084687482.1

Tyrosine metabolism
1. 5 carboxymethyl 2 hydroxymuconate delta isomerase, EC 5.3.3.10
   5-Carboxymethyl-2-hydroxymuconate -> 5-Carboxy-2-oxohept-3-enedioate  (cytosol)
2. 2-hydroxyhepta-2,4-diene-1,7-dioate isomerase
   2-Hydroxyhepta-2-4-dienedioate <-> 2-Oxohept-3-ene-1,7-dioate  (cytosol)
   Genes: WP_046010410.1

Aminosugars metabolism
1. Phosphoacetylglucosamine mutase, EC 5.4.2.3
   N-Acetyl-D-glucosamine 6-phosphate <-> N-Acetyl-D-glucosamine 1-phosphate  (cytosol)

Nucleotide Metabolism
1. Adenylate kinase (Inorganic triphosphate), EC 2.7.4.3
   AMP + Inorganic triphosphate <-> ADP + Diphosphate  (cytosol)

Thiamine metabolism
1. 4 amino 5 hydroxymethyl 2 methylpyrimidine synthetase
   5-amino-1-(5-phospho-D-ribosyl)imidazole + 2 H+ -> 4-Amino-5-hydroxymethyl-2-methylpyrimidine + Glycolaldehyde + Phosphate  (cytosol)

Coenzymes and prosthetic groups
1. 4 amino 5 hydroxymethyl 2 methylpyrimidine synthetase
   5-amino-1-(5-phospho-D-ribosyl)imidazole + H2O -> 4-Amino-5-hydroxymethyl-2-methylpyrimidine + Glycolaldehyde + 0.5 O2 + Phosphate  (cytosol)

IMP Biosynthesis
1. Phosphoribosylaminoimidazole carboxylase, EC 4.1.1.21
   5-amino-1-(5-phospho-D-ribosyl)imidazole + CO2 <-> 5-amino-1-(5-phospho-D-ribosyl)imidazole-4-carboxylate + H+  (cytosol)
   Genes: WP_046008856.1 and WP_046008857.1

Glycerolipid metabolism
1. Alcohol dehydrogenase  glycerol  NADP, EC 1.1.1.72
   D-Glyceraldehyde + H+ + Nicotinamide adenine dinucleotide phosphate - reduced -> Glycerol + Nicotinamide adenine dinucleotide phosphate  (cytosol)
   Genes: WP_046008133.1
2. D-Glyceraldehyde dehydrogenase, EC 1.2.1.3
   D-Glyceraldehyde + H2O + Nicotinamide adenine dinucleotide -> (R)-Glycerate + 2 H+ + Nicotinamide adenine dinucleotide - reduced  (cytosol)
   Genes: WP_084687482.1

Redox Metabolism
1. Aldehyde dehydrogenase  formaldehyde  NAD, EC 1.2.1.46
   Formaldehyde + H2O + Nicotinamide adenine dinucleotide -> Formate + 2 H+ + Nicotinamide adenine dinucleotide - reduced  (cytosol)
   Genes: WP_046007774.1

Glycine, serine and threonine metabolism
1. Betaine-aldehyde dehydrogenase, EC 1.2.1.8
   Betaine aldehyde + H2O + Nicotinamide adenine dinucleotide -> Glycine betaine + 2 H+ + Nicotinamide adenine dinucleotide - reduced  (cytosol)
   Genes: WP_046008427.1 or WP_046010388.1
2. SER AL, EC 4.3.1.19
   L-Serine -> H+ + Pyruvate + Ammonia  (cytosol)
   Genes: WP_084687629.1

Alternate Carbon and Nitrogen source, Amines and Polyamines Metabolism
1. Betaine-aldehyde dehydrogenase, EC 1.2.1.8
   Betaine aldehyde + H2O + Nicotinamide adenine dinucleotide phosphate -> Glycine betaine + 2 H+ + Nicotinamide adenine dinucleotide phosphate - reduced  (cytosol)
   Genes: WP_046010388.1

Putative Transporters
1. Cyanate transport via proton symport
   Cyanate [extracellular space] + H+ [extracellular space] -> Cyanate [cytosol] + H+ [cytosol]

Purine metabolism
1. Deoxyadenosine kinase, EC 2.7.1.76
   ATP + Deoxyadenosine -> ADP + DAMP + H+  (cytosol)
2. Deoxyguanosine kinase, EC 2.7.1.113, 2.7.1.145, 2.7.1.74
   ATP + Deoxyguanosine -> ADP + DGMP + H+  (cytosol)

Pyrimidine metabolism
1. DCMP deaminase, EC 3.5.4.12
   DCMP + H+ + H2O <-> DUMP + Ammonium  (cytosol)

Riboflavin metabolism
1. GTP cyclohydrolase II
   GTP + 3 H2O -> Formate + 2 H+ + Diphosphate + 2 5 Diamino 6 hydroxy 4 5 phosphoribosylamino pyrimidine  (cytosol)
   Genes: WP_046010304.1 or WP_046010428.1
2. Diaminohydroxyphosphoribosylaminopyrimidine deaminase
   H+ + H2O + 2 5 Diamino 6 hydroxy 4 5 phosphoribosylamino pyrimidine -> 5-Amino-6-(5'-phosphoribosylamino)uracil + Ammonium  (cytosol)
   Genes: WP_046010302.1

Fatty acid synthesis
1. Fatty acid biosynthesis (n-C20:0)
   3 H+ + Malonyl-[acyl-carrier protein] + 2 Nicotinamide adenine dinucleotide phosphate - reduced + Octadecanoyl-ACP (n-C18:0ACP) -> Acyl carrier protein + CO2 + H2O + 2 Nicotinamide adenine dinucleotide phosphate + Eicosanoyl-ACP (n-C20:0)  (cytosol)

Fructose and mannose metabolism
1. D Fructose 1 phosphate D glyceraldehyde 3 phosphate lyase, EC 4.1.2.13
   D-Fructose 1-phosphate <-> Dihydroxyacetone phosphate + D-Glyceraldehyde  (cytosol)

Phosphate and sulfur
1. FmnRD dependent monooxygenase  methanesulfonate
   Methanesulfonate + O2 + Flavin mononucleotide reduced -> Formaldehyde + FMN + H+ + H2O + Sulfite  (cytosol)

Energy Metabolism
1. Quinon:iron(III) oxidoreductase
   2 Fe3+ [extracellular space] + Ubiquinol [cytosol] -> 2 Fe2+ [extracellular space] + 2 H+ [extracellular space] + Ubiquinone [cytosol]

Membrane bioenergetics
1. FMN reductase  NADPH dependent
   FMN + H+ + Nicotinamide adenine dinucleotide phosphate - reduced -> Nicotinamide adenine dinucleotide phosphate + Flavin mononucleotide reduced  (cytosol)
   Genes: WP_046010205.1
2. Nitrate reductase
   2 H+ [cytosol] + Nitrate [cytosol] + Menaquinol 7 [cytosol] -> H2O [cytosol] + Nitrite [cytosol] + 2 H+ [extracellular space] + Menaquinone 7 [cytosol]
   Genes: WP_046008392.1 and WP_046009985.1

Photosynthesis
1. Ferredoxin---NADP+ reductase, EC 1.18.1.2
   H+ + Nicotinamide adenine dinucleotide phosphate + 2 Reduced ferredoxin <-> Nicotinamide adenine dinucleotide phosphate - reduced + 2 Oxidized ferredoxin  (cytosol)

Glycolysis
1. GADktpp, EC 1.1.99.3
   Flavin adenine dinucleotide oxidized [cytosol] + D-Gluconate [periplasm] <-> Flavin adenine dinucleotide reduced [cytosol] + 2-Dehydro-D-gluconate [periplasm]
   Genes: WP_046007550.1 and WP_046010208.1

Galactose metabolism
1. Beta-glucuronidase (tryptophanyl)
   H2O + Tryptophanyl-beta-D-glucuronide -> D-Glucuronate + H+ + L-Tryptophan  (cytosol)
2. Glucuronosyltransferase (tryptophanyl)
   L-Tryptophan + UDP-D-glucuronate <-> UDP + Tryptophanyl-beta-D-glucuronide  (cytosol)

Carbohydrates and related molecules
1. Glyoxalate carboligase, EC 4.1.1.47
   2 Glyoxylate + H+ -> CO2 + 2 Hydroxy 3 oxopropanoate  (cytosol)
2. 2 hydroxy 3 oxopropionate reductase  NAD, EC 1.1.1, 1.1.1.60
   (R)-Glycerate + Nicotinamide adenine dinucleotide <-> H+ + Nicotinamide adenine dinucleotide - reduced + 2 Hydroxy 3 oxopropanoate  (cytosol)
   Genes: WP_046011214.1

Glyoxylate Metabolism
1. Glycolate dehydrogenase (NAD), EC 1.1.1.79
   Glyoxylate + H+ + Nicotinamide adenine dinucleotide - reduced -> Glycolate + Nicotinamide adenine dinucleotide  (cytosol)
   Genes: WP_052718021.1
2. Glycolate dehydrogenase (NADP), EC 1.1.1.79
   Glyoxylate + H+ + Nicotinamide adenine dinucleotide phosphate - reduced -> Glycolate + Nicotinamide adenine dinucleotide phosphate  (cytosol)
   Genes: WP_052718021.1

Glyoxylate and dicarboxylate metabolism
1. Glycolate oxidase, EC 1.1.3.15
   Glycolate + O2 -> Glyoxylate + Hydrogen peroxide  (cytosol)
   Genes: WP_046008873.1
2. Glycine oxidase, EC 1.4.3.19, 1.4.3.3
   Glycine + H2O + O2 -> Glyoxylate + Hydrogen peroxide + Ammonium  (cytosol)
   Genes: WP_046010230.1

Calvin cycle/Pentose phosphate pathway
1. Glyoxalase I; Ni-dependent, EC 4.4.1.5
   (R)-S-Lactoylglutathione <-> Reduced glutathione + Methylglyoxal  (cytosol)
   Genes: WP_046009979.1
2. Phosphoribulokinase, EC 2.7.1.19
   ATP + D-Ribulose 5-phosphate -> ADP + H+ + D-Ribulose 1,5-bisphosphate  (cytosol)
   Genes: WP_046009326.1

Glutathione metabolism
1. Glutathione peridoxase, EC 1.11.1.9
   2 Reduced glutathione + Hydrogen peroxide -> Oxidized glutathione + 2 H2O  (cytosol)
   Genes: WP_046007960.1 or WP_046009349.1
2. 5-Oxoproline amidohydrolase (ATP-hydrolysing) (ir), EC 3.5.2.9
   ATP + 2 H2O + 5-Oxoproline -> ADP + L-Glutamate + H+ + Phosphate  (cytosol)
   Genes: WP_046008545.1

Butanoate metabolism
1. HCO3 equilibration reaction, EC 4.2.1.1
   CO2 + H2O <-> H+ + Bicarbonate  (cytosol)
   Genes: WP_046009372.1 (can also be spontaneous)

Amino acids and related molecules
1. Histidinol phosphate transaminase, EC 2.6.1.9
   L-Glutamate + 3-(Imidazol-4-yl)-2-oxopropyl phosphate -> 2-Oxoglutarate + H+ + L-Histidinol phosphate  (cytosol)
   Genes: WP_046010916.1

Channel-type facilitator
1. Potassium transport out via proton antiport
   Potassium [cytosol] + H+ [extracellular space] -> H+ [cytosol] + Potassium [extracellular space]
   Genes: WP_046010212.1 or WP_046010214.1 or WP_046010216.1 or WP_046010217.1

Polyprenyl Metabolism
1. 2C-methyl-D-erythritol 2,4 cyclodiphosphate dehydratase
   2-C-methyl-D-erythritol 2,4-cyclodiphosphate + H+ -> 1-hydroxy-2-methyl-2-(E)-butenyl 4-diphosphate + H2O  (cytosol)
   Genes: WP_046010939.1

Inositol phosphate metabolism
1. Myo Inositol 1 phosphate synthase, EC 5.5.1.4
   D-Glucose 6-phosphate -> 1D-myo-Inositol 1-phosphate  (cytosol)

1 2 Propanediol Catabolism
1. Methylmalonate-semialdehyde dehydrogenase (propanol), EC 1.2.1.87
   Coenzyme A + Nicotinamide adenine dinucleotide + Propanal <-> H+ + Nicotinamide adenine dinucleotide - reduced + Propanoyl-CoA  (cytosol)
   Genes: WP_046008433.1

Other
1. Ammomnium proton dissociation
   H+ + Ammonia <-> Ammonium  (cytosol)
   Genes: none (spontaneous)

Biomass and maintenance functions
1. Nucleoside-triphosphatase (ATP), EC 3.6.4.9
   ATP + H2O -> ADP + H+ + Phosphate  (cytosol)
   Genes: WP_046007873.1 or WP_046008078.1 or WP_046010169.1 or WP_046010350.1
2. ATP maintenance requirement, EC 3.6.1.15, 3.6.1.3, 3.6.1.5
   ATP + H2O -> ADP + H+ + Phosphate  (cytosol)
   Genes: none (spontaneous)

Nitrite metabolism
1. NTRARz
   Nitrate + Reduced thioredoxin -> H2O + Nitrite + Oxidized thioredoxin  (cytosol)
   Genes: WP_046008559.1

Gluconeogenesis
1. Pyruvate dehydrogenase (lipoamide), EC 1.2.4.1
   H+ + Pyruvate + Lipoamide -> CO2 + S-Acetyldihydrolipoamide  (cytosol)
   Genes: WP_046009920.1
2. Pyruvate dehydrogenase (dihydrolipoamide) reversible, EC 2.3.1.12
   Coenzyme A + S-Acetyldihydrolipoamide <-> Acetyl-CoA + Dihydrolipoamide  (cytosol)
   Genes: WP_046009919.1

Propanoate metabolism
1. Propionyl-CoA carboxylase, EC 6.4.1.3
   ATP + Bicarbonate + Propanoyl-CoA -> ADP + H+ + (S)-Methylmalonyl-CoA + Phosphate  (cytosol)
   Genes: WP_046008372.1 and WP_046008373.1

Respiration
1. Polyphosphate kinase
   ATP + Diphosphate -> ADP + Inorganic triphosphate  (cytosol)
   Genes: WP_046007562.1

Carbon fixation
1. Ribulose-bisphosphate carboxylase, EC 4.1.1.39
   O2 + D-Ribulose 1,5-bisphosphate -> 2-Phosphoglycolate + 3-Phospho-D-glycerate + 2 H+  (cytosol)

Nucleotides
1. Sulfate adenylyltransferase, EC 2.7.7.4
   ATP + H+ + Sulfate -> Adenosine 5'-phosphosulfate + Diphosphate  (cytosol)
   Genes: WP_046008405.1 and WP_046011007.1

Cofactor Metabolism
1. SHCHCS
   Isochorismate + Succinic semialdehyde -> 2-Succinyl-6-hydroxy-2,4-cyclohexadiene-1-carboxylate + Pyruvate  (cytosol)

Glycogen and sucrose metabolism
1. Sucrose phosphate synthase, EC 2.4.1.14
   D-Fructose 6-phosphate + UDPglucose -> H+ + Sucrose 6-phosphate + UDP  (cytosol)
   Genes: WP_046009128.1

Alanine, aspartate and glutamate metabolism
1. Serine-pyruvate aminotransferase, EC 2.6.1.51
   Pyruvate + L-Serine <-> L-Alanine + Hydroxypyruvate  (cytosol)
   Genes: WP_046009729.1

Oxidoreduction of electron transfer metabolites
1. Succinyl-coA reductase (NADPH), EC 1.2.1.76
   H+ + Nicotinamide adenine dinucleotide phosphate - reduced + Succinyl-CoA <-> Coenzyme A + Nicotinamide adenine dinucleotide phosphate + Succinic semialdehyde  (cytosol)
   Genes: WP_046007780.1

Lipopolysaccharide biosynthesis
1. DTDP-4-dehydrorhamnose reductase, EC 1.1.1.133
   DTDP-L-rhamnose + Nicotinamide adenine dinucleotide phosphate <-> DTDP-4-dehydro-6-deoxy-L-mannose + H+ + Nicotinamide adenine dinucleotide phosphate - reduced  (cytosol)
   Genes: WP_046007769.1

Cofactor and Prosthetic Group Metabolism
1. Hydrogen peroxide reductase (thioredoxin), EC 1.11.1.16
   Hydrogen peroxide + Reduced thioredoxin -> 2 H2O + Oxidized thioredoxin  (cytosol)
   Genes: (WP_046007561.1 and WP_046008532.1) or (WP_046007969.1 and WP_046008532.1)

Tryptophan metabolism
1. Tryptophan transaminase, EC 2.6.1.27
   2-Oxoglutarate + L-Tryptophan <-> L-Glutamate + Indolepyruvate  (cytosol)
   Genes: WP_046010025.1

UREA CYCLE
1. Urease, EC 3.5.1.5
   2 H+ + H2O + Urea -> CO2 + 2 Ammonium  (cytosol)
   Genes: (WP_046010526.1 and WP_046010527.1 and WP_046010528.1) or (WP_046010524.1 and WP_046010525.1 and WP_046010526.1 and WP_046010527.1 and WP_046010528.1 and WP_052718159.1 and WP_084687644.1)

Transport, ABC system
1. Urea transport via ABC system (periplasm)
   ATP [cytosol] + H2O [cytosol] + Urea [periplasm] -> ADP [cytosol] + H+ [cytosol] + Phosphate [cytosol] + Urea [cytosol]
   Genes: WP_046008037.1 and WP_046008038.1 and WP_046010520.1 and WP_046010523.1 and WP_046011330.1

Aromatic Compounds Degradation, Toluene Pathway
1. Toluene monooxygenase  pWW0, EC 1.14.13, 1.14.13.
   H+ + Nicotinamide adenine dinucleotide - reduced + O2 + Toluene -> H2O + Nicotinamide adenine dinucleotide + Benzyl alcohol  (cytosol)
   Genes: WP_046010290.1 and WP_046010295.1